Tetrahydrofolate biosynthesis in Megasphaera geminata F0357

Class: Cofactor biosynthesis. Proteins placed by automatic annotation (unreviewed entries).

Sub-pathway: 2-amino-4-hydroxy-6-hydroxymethyl-7,8-dihydropteridine diphosphate from 7,8-dihydroneopterin triphosphate
Step 4 of 4: 2-amino-4-hydroxy-6-hydroxymethyldihydropteridine diphosphokinase (EC 2.7.6.3); dihydroneopterin aldolase (EC 4.1.2.25). Genes: HMPREF0080_01032 (G9YHA5)
  6-hydroxymethyl-7,8-dihydropterin + ATP = (7,8-dihydropterin-6-yl)methyl diphosphate + AMP + H(+) [RHEA:11412]
  7,8-dihydroneopterin = 6-hydroxymethyl-7,8-dihydropterin + glycolaldehyde [RHEA:10540]

Sub-pathway: 7,8-dihydrofolate from 2-amino-4-hydroxy-6-hydroxymethyl-7,8-dihydropteridine diphosphate and 4-aminobenzoate
Step 1 of 2: dihydropteroate synthase (EC 2.5.1.15). Genes: HMPREF0080_01033 (G9YHA6)
  (7,8-dihydropterin-6-yl)methyl diphosphate + 4-aminobenzoate = 7,8-dihydropteroate + diphosphate [RHEA:19949]

Sub-pathway: 5,6,7,8-tetrahydrofolate from 7,8-dihydrofolate
Step 1 of 1: dihydrofolate reductase (EC 1.5.1.3). Genes: HMPREF0080_01133 (G9YHJ9)
  (6S)-5,6,7,8-tetrahydrofolate + NADP(+) = 7,8-dihydrofolate + NADPH + H(+) [RHEA:15009]
